Fatty acid biosynthesis in Clostridium intestinale URNW

Class: Lipid metabolism. Proteins placed by automatic annotation (unreviewed entries).

Member: beta-ketoacyl-[acyl-carrier-protein] synthase III (EC 2.3.1.180); branched-chain beta-ketoacyl-[acyl-carrier-protein] synthase (EC 2.3.1.300). Genes: fabH (CINTURNW_2323, U2N6Y6)
  malonyl-[ACP] + acetyl-CoA + H(+) = 3-oxobutanoyl-[ACP] + CO2 + CoA [RHEA:12080]
  2-methylpropanoyl-CoA + malonyl-[ACP] + H(+) = 4-methyl-3-oxopentanoyl-[ACP] + CO2 + CoA [RHEA:42268]
  3-methylbutanoyl-CoA + malonyl-[ACP] + H(+) = 5-methyl-3-oxohexanoyl-[ACP] + CO2 + CoA [RHEA:42272]
  (2S)-2-methylbutanoyl-CoA + malonyl-[ACP] + H(+) = (4S)-4-methyl-3-oxohexanoyl-[ACP] + CO2 + CoA [RHEA:42276]
Member: 3-oxoacyl-[acyl-carrier-protein] reductase (EC 1.1.1.100). Genes: CINTURNW_2320 (U2NPI5)
  a (3R)-hydroxyacyl-[ACP] + NADP(+) = a 3-oxoacyl-[ACP] + NADPH + H(+) [RHEA:17397]
Member: trans-2-enoyl-CoA reductase (NAD(+)) (EC 1.3.1.44). Genes: fabV (CINTURNW_3036, U2N2D0)
  a 2,3-saturated acyl-CoA + NAD(+) = a (2E)-enoyl-CoA + NADH + H(+) [RHEA:18177]
Member: beta-ketoacyl-[acyl-carrier-protein] synthase I (EC 2.3.1.41); beta-ketoacyl-[acyl-carrier-protein] synthase II (EC 2.3.1.179). Genes: CINTURNW_2027 (U2NMV3), CINTURNW_2319 (U2NQ18)
  a fatty acyl-[ACP] + malonyl-[ACP] + H(+) = a 3-oxoacyl-[ACP] + holo-[ACP] + CO2 [RHEA:22836]
  (9Z)-hexadecenoyl-[ACP] + malonyl-[ACP] + H(+) = 3-oxo-(11Z)-octadecenoyl-[ACP] + holo-[ACP] + CO2 [RHEA:55040]
Other members. Genes: acpP (CINTURNW_2322, U2N410), acpP (CINTURNW_2134, U2NLQ2), CINTURNW_2318 (U2NMQ4)
